# Cell cycle organisation > DNA replication > initiation

Organism: Glycine max
Source: MapMan bin assignment (PLAZA 5.0)

Cell cycle organisation > DNA replication > initiation > auxiliary factor (CDC45) (2):
- LOC100777346 (cell division control protein 45 homolog)
- LOC100795461 (cell division control protein 45 homolog)

Cell cycle organisation > DNA replication > initiation > MCM8-9 auxiliary complex (2):
LOC100784549, LOC100776255

Cell cycle organisation > DNA replication > initiation > CDC45-recruitment factor (MCM10) (1):
LOC100527758

Cell cycle organisation > DNA replication > initiation > replicated DNA checkpoint protein (TopBP1) (2):
LOC100799144, LOC100783461

Cell cycle organisation > DNA replication > initiation > GINS DNA replication fork maintenance complex (7):
- LOC100780528 (DNA replication complex GINS protein PSF2)
- LOC100780798 (DNA replication complex GINS protein PSF1)
- LOC100784291 (DNA replication complex GINS protein SLD5)
- LOC100790648 (DNA replication complex GINS protein PSF1)
- LOC100797609 (DNA replication complex GINS protein PSF3)
- LOC100799874 (DNA replication complex GINS protein PSF3)
- LOC100814216 (DNA replication complex GINS protein SLD5)

Identifier: 13.2.2
Parent bin: Cell cycle organisation > DNA replication
Child terms with annotated genes: Cell cycle organisation > DNA replication > initiation > auxiliary factor (CDC45) (2); Cell cycle organisation > DNA replication > initiation > MCM8-9 auxiliary complex (2); Cell cycle organisation > DNA replication > initiation > CDC45-recruitment factor (MCM10) (1); Cell cycle organisation > DNA replication > initiation > replicated DNA checkpoint protein (TopBP1) (2); Cell cycle organisation > DNA replication > initiation > GINS DNA replication fork maintenance complex (7)
